One subsystem of AGORA2 Lactobacillus kalixensis DSM 16043, a genome-scale metabolic model of Lactobacillus kalixensis DSM 16043, version 2.01: 69 reactions and 23 genes.
Reactions are grouped by the subsystem they have in other AGORA2 strains.

1. CDP-glycerol polyglycerophosphate glycerophosphotransferase
   N-Acetyl-beta-D-mannosaminyl-1,4-N-acetyl-D- glucosaminyldiphosphoundecaprenol + 45 CDPglycerol <-> 45 CMP + 45 H+ + Prenol-45n teichoic acid  (cytoplasm)
   Genes: FC46_RS00175 and unknown gene
   MetaNetX MNXR28650

2. D-alanine-polyphosphoribitol ligase
   45 D-alanine + 45 ATP + Prenol-45n teichoic acid -> 45 AMP + 45 H2O + 45 Diphosphate + Prenol-45n teichoic acid-alanine substituted  (cytoplasm)
   Genes: FC46_RS08215 and FC46_RS08210 and FC46_RS08220 and FC46_RS08205
   MetaNetX MNXR28649

3. Teichoic acid D-alanine substituted export
   Peptidoglycan polymer (n-1 subunits) + Prenol-45n teichoic acid-alanine substituted <-> glycerol teichoic acid (n=45), linked, D-ala substituted + Undecaprenyl phosphate  (cytoplasm)
   MetaNetX MNXR28654

4. UDP-N-acetylglucosamine:undecaprenylphosphate N-acetylglucosamine -1-phosphate transferase, EC 2.7.8.33
   UDP-N-acetyl-alpha-D-glucosamine(2-) + Undecaprenyl phosphate -> UMP + Undecaprenyl diphospho N-acetyl-glucosamine  (cytoplasm)
   Genes: FC46_RS00690
   MetaNetX MNXR81467

5. Minor teichoic acid synthesis (n=30)
   H2O + 30 UDP-N-acetyl-D-galactosamine(2-) + 30 UDPglucose <-> minor teichoic acid (acetylgalactosamine glucose phosphate, n=30) + 30 UDP + 30 UMP  (cytoplasm)
   MetaNetX MNXR84311

6. phospho-N-acetylmuramoyl-pentapeptide-transferase (gamma-glutamate), EC 2.7.8.13
   UDP-N-acetylmuramoyl-L-alanyl-gamma-D-glutamyl-L-lysyl-D-alanyl-D-alanine + Undecaprenyl phosphate -> Undecaprenyl-diphospho-N-acetylmuramoyl-L-alanyl-gamma-D-glutamyl-L-lysyl-D-alanyl-D-alanine + UMP  (cytoplasm)
   Genes: FC46_RS01005
   MetaNetX MNXR55822

7. UDP-N-acetylglucosamine-N-acetylmuramyl-(pentapeptide)pyrophosphoryl-undecaprenol N-acetylglucosamine transferase, EC 2.4.1.227
   Undecaprenyl-diphospho-N-acetylmuramoyl-L-alanyl-gamma-D-glutamyl-L-lysyl-D-alanyl-D-alanine + UDP-N-acetyl-alpha-D-glucosamine(2-) -> H+ + Undecaprenyl-diphospho-N-acetylmuramoyl-(N-acetylglucosamine)-L-alanyl-gamma-D-glutamyl-L-lysyl-D-alanyl-D-alanine + UDP  (cytoplasm)
   Genes: FC46_RS00995
   MetaNetX MNXR55984

8. glutamine synthetase (uaaGgla), EC 6.3.1.2
   ATP + Ammonium + Undecaprenyl-diphospho-N-acetylmuramoyl-(N-acetylglucosamine)-L-alanyl-gamma-D-glutamyl-L-lysyl-D-alanyl-D-alanine -> ADP + H+ + phosphate + Undecaprenyl-diphospho-N-acetylmuramoyl-(N-acetylglucosamine)-L-alanyl-D-isoglutaminyl-L-lysyl-D-alanyl-D-alanine  (cytoplasm)
   Genes: FC46_RS07640
   MetaNetX MNXR83020

9. phospho-N-acetylmuramoyl-pentapeptide-transferase (meso-2,6-diaminopimelate), EC 2.7.8.13
   Undecaprenyl phosphate + UDP-N-acetylmuramoyl-L-alanyl-D-glutamyl-meso-2,6-diaminopimeloyl-D-alanyl-D-alanine -> Undecaprenyl-diphospho-N-acetylmuramoyl-L-alanyl-D-glutamyl-meso-2,6-diaminopimeloyl-D-alanyl-D-alanine + UMP  (cytoplasm)
   Genes: FC46_RS01005
   MetaNetX MNXR4101

10. UDP-N-acetylglucosamine-N-acetylmuramyl-(pentapeptide)pyrophosphoryl-undecaprenol N-acetylglucosamine transferase, EC 2.4.1.227
   UDP-N-acetyl-alpha-D-glucosamine(2-) + Undecaprenyl-diphospho-N-acetylmuramoyl-L-alanyl-D-glutamyl-meso-2,6-diaminopimeloyl-D-alanyl-D-alanine -> H+ + Undecaprenyl-diphospho-N-acetylmuramoyl-(N-acetylglucosamine)-L-ala-D-glu-meso-2,6-diaminopimeloyl-D-ala-D-ala + UDP  (cytoplasm)
   Genes: FC46_RS00995
   MetaNetX MNXR55985

11. glutamine synthetase (uaagmda), EC 6.3.1.2
   ATP + Ammonium + Undecaprenyl-diphospho-N-acetylmuramoyl-(N-acetylglucosamine)-L-ala-D-glu-meso-2,6-diaminopimeloyl-D-ala-D-ala -> ADP + H+ + phosphate + Undecaprenyl-diphospho-N-acetylmuramoyl-(N-acetylglucosamine)-L-alanyl-D-glutaminyl-meso-2,6-diaminopimeloyl-D-alanyl-D-alanine  (cytoplasm)
   Genes: FC46_RS07640
   MetaNetX MNXR83021

12. Peptidoglycan subunit synthesis
   Peptidoglycan polymer (n-1 subunits) + H+ + Undecaprenyl-diphospho-N-acetylmuramoyl-(N-acetylglucosamine)-L-ala-D-glu-meso-2,6-diaminopimeloyl-D-ala-D-ala -> Peptidoglycan polymer (n subunits) + CO2 + Undecaprenyl diphosphate  (cytoplasm)
   Genes: FC46_RS09520 or FC46_RS02435 or FC46_RS03340
   MetaNetX MNXR67415

13. undecaprenyl-diphosphatase, EC 3.6.1.27
   H2O + Undecaprenyl diphosphate -> H+ + phosphate + Undecaprenyl phosphate  (cytoplasm)
   MetaNetX MNXR55989

14. Teichoic acid glucose substituted export
   Peptidoglycan polymer (n-1 subunits) + Prenol-45n teichoic acid-glucose substituted <-> glycerol teichoic acid (n=45), linked, glucose substituted + Undecaprenyl phosphate  (cytoplasm)
   MetaNetX MNXR28653

15. Teichoic acid unsubstituted export
   Peptidoglycan polymer (n-1 subunits) + Prenol-45n teichoic acid <-> glycerol teichoic acid (n=45), linked, unsubstituted + Undecaprenyl phosphate  (cytoplasm)
   MetaNetX MNXR28652

16. Polyglycerol-phosphate alpha-glucosyltransferase
   Prenol-45n teichoic acid + 45 UDPglucose <-> 45 H+ + Prenol-45n teichoic acid-glucose substituted + 45 UDP  (cytoplasm)
   Genes: FC46_RS08800 or FC46_RS00155
   MetaNetX MNXR80491

17. glucosamine-1-phosphate N-acetyltransferase, EC 2.3.1.157
   Acetyl-CoA + D-Glucosamine 1-phosphate -> N-Acetyl-D-glucosamine 1-phosphate + CoA + H+  (cytoplasm)
   Genes: FC46_RS04185 and FC46_RS04185
   MetaNetX MNXR2417

18. glutamine synthetase (uaaAgld), EC 6.3.1.2
   ATP + Ammonium + Undecaprenyl-diphospho-N-acetylmuramoyl-(N-acetylglucosamine)-L-alanyl-D-glutamyl-L-lysyl-D-alanyl-D-alanine -> ADP + H+ + phosphate + Undecaprenyl-diphospho-N-acetylmuramoyl-(N-acetylglucosamine)-L-alanyl-D-glutaminyl-L-lysyl-D-alanyl-D-alanine  (cytoplasm)
   Genes: FC46_RS07640
   MetaNetX MNXR83019

19. Hexadecanoyl(palmitoyl)-glycerol-3-phosphate O-acyltransferase
   Glycerol 3-phosphate + fa6coa,Iso-C16:0 CoA Isohexadecanoyl-CoA <-> 1-hexadecanoyl-sn-glycerol 3-phosphate + CoA  (cytoplasm)
   Genes: FC46_RS03225 and FC46_RS05900
   MetaNetX MNXR80496

20. isoheptadecanoyl-UDP-glucosyltransferase (monoglucosyl)
   1,2-Diisoheptadecanoyl-sn-glycerol + UDPglucose <-> H+ + Monoglucosyl-1,2 diisoheptadecanoylglycerol + UDP  (cytoplasm)
   MetaNetX MNXR80528

21. isoheptadecanoyl-UDP-glucosyltransferase (diglucosyl)
   Monoglucosyl-1,2 diisoheptadecanoylglycerol + UDPglucose <-> Diglucosyl-1,2 diisoheptadecanoylglycerol + H+ + UDP  (cytoplasm)
   MetaNetX MNXR80519

22. isoheptadecanoyl-lipoteichoic acid synthesis (n=24), linked, unsubstituted, EC 2.7.8.12
   24 CDPglycerol + Diglucosyl-1,2 diisoheptadecanoylglycerol <-> 24 CMP + 24 H+ + Isoheptadecanoyllipoteichoic acid (n=24), linked, unsubstituted  (cytoplasm)
   Genes: FC46_RS00175
   MetaNetX MNXR28749

23. Isoheptadecanoyl-lipoteichoic acid synthesis n=24 linked glucose substituted
   Isoheptadecanoyllipoteichoic acid (n=24), linked, unsubstituted + 24 UDPglucose <-> 24 H+ + Isoheptadecanoyllipoteichoic acid (n=24), linked, glucose substituted + 24 UDP  (cytoplasm)
   Genes: FC46_RS00155 or FC46_RS08800
   MetaNetX MNXR80537

24. Isoheptadecanoyl-lipoteichoic acid synthesis n=24 unlinked D-alanine substituted
   24 D-alanine + 24 ATP + Isoheptadecanoyllipoteichoic acid (n=24), linked, unsubstituted -> 24 AMP + 24 H2O + Isoheptadecanoyllipoteichoic acid (n=24), linked, D-alanine substituted + 24 Diphosphate  (cytoplasm)
   Genes: FC46_RS08220
   MetaNetX MNXR28776

25. isoheptadecanoyl-lipoteichoic acid synthesis (n=24), linked, N-acetylglucosamine substituted, EC 2.7.8.-
   Isoheptadecanoyllipoteichoic acid (n=24), linked, unsubstituted + 24 UDP-N-acetyl-alpha-D-glucosamine(2-) <-> 24 H+ + Isoheptadecanoyllipoteichoic acid (n=24), linked, N-acetyl-D-glucosamine + 24 UDP  (cytoplasm)
   Genes: FC46_RS00690
   MetaNetX MNXR67457

26. phosphoglucosamine mutase, EC 5.4.2.10
   D-Glucosamine 1-phosphate <-> D-Glucosamine 6-phosphate  (cytoplasm)
   Genes: FC46_RS04675
   MetaNetX MNXR4183

27. Stearoyl-glycerol-3-phosphate O-acyltransferase
   Glycerol 3-phosphate + Stearoyl-CoA (n-C18:0CoA) -> 1-octadecanoyl-sn-glycerol 3-phosphate + CoA  (cytoplasm)
   Genes: FC46_RS05900 and FC46_RS03225
   MetaNetX MNXR92341

28. Stearoyl-UDP-glucosyltransferase monoglucosyl
   1,2-Diacyl-sn-glycerol (dioctadecanoyl, n-C18:0) + UDPglucose -> H+ + Monoglucosyl-1,2 distearoylglycerol + UDP  (cytoplasm)
   MetaNetX MNXR94335

29. Stearoyl-UDP-glucosyltransferase diglucosyl
   Monoglucosyl-1,2 distearoylglycerol + UDPglucose -> Diglucosyl-1,2 distearoylglycerol + H+ + UDP  (cytoplasm)
   MetaNetX MNXR80518

30. stearoyl-lipoteichoic acid synthesis (n=24), linked, unsubstituted, EC 2.7.8.12
   24 CDPglycerol + Diglucosyl-1,2 distearoylglycerol <-> 24 CMP + 24 H+ + Stearoyllipoteichoic acid (n=24), linked, unsubstituted  (cytoplasm)
   Genes: FC46_RS00175
   MetaNetX MNXR28748

31. Stearoyl-lipoteichoic acsd synthesis n=24 linked glucose substituted
   Stearoyllipoteichoic acid (n=24), linked, unsubstituted + 24 UDPglucose <-> 24 H+ + Stearoyllipoteichoic acid (n=24), linked, glucose substituted + 24 UDP  (cytoplasm)
   Genes: FC46_RS00155 or FC46_RS08800
   MetaNetX MNXR80536

32. Stearoyl-lipoteichoic acid synthesis n=24 unlinked D-alanine substituted
   24 D-alanine + 24 ATP + Stearoyllipoteichoic acid (n=24), linked, unsubstituted -> 24 AMP + 24 H2O + 24 Diphosphate + Stearoyllipoteichoic acid (n=24), linked, D-alanine substituted  (cytoplasm)
   Genes: FC46_RS08220
   MetaNetX MNXR28775

33. stearoyl-lipoteichoic acid synthesis (n=24), linked, N-acetylglucosamine substituted, EC 2.7.8.-
   Stearoyllipoteichoic acid (n=24), linked, unsubstituted + 24 UDP-N-acetyl-alpha-D-glucosamine(2-) <-> 24 H+ + Stearoyllipoteichoic acid (n=24), linked, N-acetyl-D-glucosamine + 24 UDP  (cytoplasm)
   Genes: FC46_RS00690
   MetaNetX MNXR67456

34. Tetradecanoyl-CoA(myristoyl)-glycerol-3-phosphate O-acyltransferase
   Glycerol 3-phosphate + Tetradecanoyl-CoA (n-C14:0CoA) <-> 1-tetradecanoyl-sn-glycerol 3-phosphate + CoA  (cytoplasm)
   Genes: FC46_RS03225 and FC46_RS05900
   MetaNetX MNXR28660

35. DTDP-4-Dehydrorhamnose 3, 5-Epimerase, EC 5.1.3.13
   dTDP-4-dehydro-6-deoxy-alpha-D-glucose(2-) -> dTDP-4-dehydro-6-deoxy-L-mannose(2-)  (cytoplasm)
   Genes: FC46_RS09360
   MetaNetX MNXR74752

36. myristoyl-lipoteichoic acid synthesis (n=24), linked, unsubstituted, EC 2.7.8.12
   24 CDPglycerol + Diglucosyl-1,2 dimyristoylglycerol <-> 24 CMP + 24 H+ + Myristoyllipoteichoic acid (n=24), linked, unsubstituted  (cytoplasm)
   Genes: FC46_RS00175
   MetaNetX MNXR28747

37. Myristoyl-lipoteichoic acid synthesis n=24 linked glucose substituted
   Myristoyllipoteichoic acid (n=24), linked, unsubstituted + 24 UDPglucose <-> 24 H+ + Myristoyllipoteichoic acid (n=24), linked, glucose substituted + 24 UDP  (cytoplasm)
   Genes: FC46_RS00155 or FC46_RS08800
   MetaNetX MNXR80535

38. Myristoyl-lipoteichoic acid synthesis n=24 unlinked D-alanine substituted
   24 D-alanine + 24 ATP + Myristoyllipoteichoic acid (n=24), linked, unsubstituted -> 24 AMP + 24 H2O + Myristoyllipoteichoic acid (n=24), linked, D-alanine substituted + 24 Diphosphate  (cytoplasm)
   Genes: FC46_RS08220
   MetaNetX MNXR94336

39. myristoyl-lipoteichoic acid synthesis (n=24), linked, N-acetylglucosamine substituted, EC 2.7.8.-
   Myristoyllipoteichoic acid (n=24), linked, unsubstituted + 24 UDP-N-acetyl-alpha-D-glucosamine(2-) <-> 24 H+ + Myristoyllipoteichoic acid (n=24), linked, N-acetyl-D-glucosamine + 24 UDP  (cytoplasm)
   Genes: FC46_RS00690
   MetaNetX MNXR67455

40. palmitoyl-lipoteichoic acid synthesis (n=24), linked, unsubstituted, EC 2.7.8.12
   24 CDPglycerol + Diglucosyl-1,2 dipalmitoylglycerol <-> 24 CMP + 24 H+ + Palmitoyllipoteichoic acid (n=24), linked, unsubstituted  (cytoplasm)
   Genes: FC46_RS00175
   MetaNetX MNXR28746

41. Palmitoyl-lipoteichoic acid synthesis n=24 linked glucose substituted
   Palmitoyllipoteichoic acid (n=24), linked, unsubstituted + 24 UDPglucose <-> 24 H+ + Palmitoyllipoteichoic acid (n=24), linked, glucose substituted + 24 UDP  (cytoplasm)
   Genes: FC46_RS00155 or FC46_RS08800
   MetaNetX MNXR80534

42. Palmitoyl-lipoteichoic acid synthesis n=24 unlinked D-alanine substituted
   24 D-alanine + 24 ATP + Palmitoyllipoteichoic acid (n=24), linked, unsubstituted -> 24 AMP + 24 H2O + Palmitoyllipoteichoic acid (n=24), linked, D-alanine substituted + 24 Diphosphate  (cytoplasm)
   Genes: FC46_RS08220
   MetaNetX MNXR28773

43. palmitoyl-lipoteichoic acid synthesis (n=24), linked, N-acetylglucosamine substituted, EC 2.7.8.-
   Palmitoyllipoteichoic acid (n=24), linked, unsubstituted + 24 UDP-N-acetyl-alpha-D-glucosamine(2-) <-> 24 H+ + Palmitoyllipoteichoic acid (n=24), linked, N-acetyl-D-glucosamine + 24 UDP  (cytoplasm)
   Genes: FC46_RS00690
   MetaNetX MNXR67454

44. anteisopentadecanoyl-lipoteichoic acid synthesis (n=24), linked, unsubstituted, EC 2.7.8.12
   24 CDPglycerol + Diglucosyl-1,2 dianteisopentadecanoylglycerol <-> Anteisopentadecanoyllipoteichoic acid (n=24), linked, unsubstituted + 24 CMP + 24 H+  (cytoplasm)
   Genes: FC46_RS00175
   MetaNetX MNXR28753

45. Anteisopentadecanoyl-lipoteichoic acid synthesis n=24 linked glucose substituted
   Anteisopentadecanoyllipoteichoic acid (n=24), linked, unsubstituted + 24 UDPglucose <-> Anteisopentadecanoyllipoteichoic acid (n=24), linked, glucose substituted + 24 H+ + 24 UDP  (cytoplasm)
   Genes: FC46_RS08800 or FC46_RS00155
   MetaNetX MNXR80541

46. Anteisopentadecanoyl-lipoteichoic acid synthesis n=24 unlinked D-alanine substituted
   Anteisopentadecanoyllipoteichoic acid (n=24), linked, unsubstituted + 24 D-alanine + 24 ATP -> Anteisopentadecanoyllipoteichoic acid (n=24), linked, D-alanine substituted + 24 AMP + 24 H2O + 24 Diphosphate  (cytoplasm)
   Genes: FC46_RS08220
   MetaNetX MNXR80543

47. anteisopentadecanoyl-lipoteichoic acid synthesis (n=24), linked, N-acetylglucosamine substituted, EC 2.7.8.-
   Anteisopentadecanoyllipoteichoic acid (n=24), linked, unsubstituted + 24 UDP-N-acetyl-alpha-D-glucosamine(2-) <-> Anteisopentadecanoyllipoteichoic acid (n=24), linked, N-acetyl-D-glucosamine + 24 H+ + 24 UDP  (cytoplasm)
   Genes: FC46_RS00690
   MetaNetX MNXR67461

48. anteisoheptadecanoyl-lipoteichoic acid synthesis (n=24), linked, unsubstituted, EC 2.7.8.12
   24 CDPglycerol + Diglucosyl-1,2 dianteisoheptadecanoylglycerol <-> Anteisoheptadecanoyllipoteichoic acid (n=24), linked, unsubstituted + 24 CMP + 24 H+  (cytoplasm)
   Genes: FC46_RS00175
   MetaNetX MNXR28750

49. Anteisoheptadecanoyl-lipoteichoic acid synthesis n=24 linked glucose substituted
   Anteisoheptadecanoyllipoteichoic acid (n=24), linked, unsubstituted + 24 UDPglucose <-> Anteisoheptadecanoyllipoteichoic acid (n=24), linked, glucose substituted + 24 H+ + 24 UDP  (cytoplasm)
   Genes: FC46_RS08800 or FC46_RS00155
   MetaNetX MNXR80538

50. Anteisoheptadecanoyl-lipoteichoic acid synthesis n=24 unlinked D-alanine substituted
   Anteisoheptadecanoyllipoteichoic acid (n=24), linked, unsubstituted + 24 D-alanine + 24 ATP -> Anteisoheptadecanoyllipoteichoic acid (n=24), linked, D-alanine substituted + 24 AMP + 24 H2O + 24 Diphosphate  (cytoplasm)
   Genes: FC46_RS08220
   MetaNetX MNXR28777

51. anteisoheptadecanoyl-lipoteichoic acid synthesis (n=24), linked, N-acetylglucosamine substituted, EC 2.7.8.-
   Anteisoheptadecanoyllipoteichoic acid (n=24), linked, unsubstituted + 24 UDP-N-acetyl-alpha-D-glucosamine(2-) <-> Anteisoheptadecanoyllipoteichoic acid (n=24), linked, N-acetyl-D-glucosamine + 24 H+ + 24 UDP  (cytoplasm)
   Genes: FC46_RS00690
   MetaNetX MNXR67458

52. isotetradecanoyl-lipoteichoic acid synthesis (n=24), linked, unsubstituted, EC 2.7.8.12
   24 CDPglycerol + Diglucosyl-1,2 diisotetradecanoylglycerol <-> 24 CMP + 24 H+ + Isotetradecanoyllipoteichoic acid (n=24), linked, unsubstituted  (cytoplasm)
   Genes: FC46_RS00175
   MetaNetX MNXR28751

53. Isotetradecanoyl-lipoteichoic acid synthesis n=24 linked glucose substituted
   Isotetradecanoyllipoteichoic acid (n=24), linked, unsubstituted + 24 UDPglucose <-> 24 H+ + Isotetradecanoyllipoteichoic acid (n=24), linked, glucose substituted + 24 UDP  (cytoplasm)
   Genes: FC46_RS08800 or FC46_RS00155
   MetaNetX MNXR80539

54. Isotetradecanoyl-lipoteichoic acid synthesis n=24 unlinked D-alanine substituted
   24 D-alanine + 24 ATP + Isotetradecanoyllipoteichoic acid (n=24), linked, unsubstituted -> 24 AMP + 24 H2O + Isotetradecanoyllipoteichoic acid (n=24), linked, D-alanine substituted + 24 Diphosphate  (cytoplasm)
   Genes: FC46_RS08220
   MetaNetX MNXR28778

55. isotetradecanoyl-lipoteichoic acid synthesis (n=24), linked, N-acetylglucosamine substituted, EC 2.7.8.-
   Isotetradecanoyllipoteichoic acid (n=24), linked, unsubstituted + 24 UDP-N-acetyl-alpha-D-glucosamine(2-) <-> 24 H+ + Isotetradecanoyllipoteichoic acid (n=24), linked, N-acetyl-D-glucosamine + 24 UDP  (cytoplasm)
   Genes: FC46_RS00690
   MetaNetX MNXR67459

56. isopentadecanoyl-lipoteichoic acid synthesis (n=24), linked, unsubstituted, EC 2.7.8.12
   24 CDPglycerol + Diglucosyl-1,2 diisopentadecanoylglycerol <-> 24 CMP + 24 H+ + Isopentadecanoyllipoteichoic acid (n=24), linked, unsubstituted  (cytoplasm)
   Genes: FC46_RS00175
   MetaNetX MNXR28752

57. Isopentadecanoyl-lipoteichoic acid synthesis n=24 linked glucose substituted
   Isopentadecanoyllipoteichoic acid (n=24), linked, unsubstituted + 24 UDPglucose <-> 24 H+ + Isopentadecanoyllipoteichoic acid (n=24), linked, glucose substituted + 24 UDP  (cytoplasm)
   Genes: FC46_RS08800 or FC46_RS00155
   MetaNetX MNXR80540

58. Isopentadecanoyl-lipoteichoic acid synthesis n=24 unlinked D-alanine substituted
   24 D-alanine + 24 ATP + Isopentadecanoyllipoteichoic acid (n=24), linked, unsubstituted -> 24 AMP + 24 H2O + Isopentadecanoyllipoteichoic acid (n=24), linked, D-alanine substituted + 24 Diphosphate  (cytoplasm)
   Genes: FC46_RS08220
   MetaNetX MNXR28779

59. isopentadecanoyl-lipoteichoic acid synthesis (n=24), linked, N-acetylglucosamine substituted, EC 2.7.8.-
   Isopentadecanoyllipoteichoic acid (n=24), linked, unsubstituted + 24 UDP-N-acetyl-alpha-D-glucosamine(2-) <-> 24 H+ + Isopentadecanoyllipoteichoic acid (n=24), linked, N-acetyl-D-glucosamine + 24 UDP  (cytoplasm)
   Genes: FC46_RS00690
   MetaNetX MNXR67460

60. isohexadecanoyl-lipoteichoic acid synthesis (n=24), linked, unsubstituted, EC 2.7.8.12
   24 CDPglycerol + Diglucosyl-1,2 diisohexadecanoylglycerol <-> 24 CMP + 24 H+ + Isohexadecanoyllipoteichoic acid (n=24), linked, unsubstituted  (cytoplasm)
   Genes: FC46_RS00175
   MetaNetX MNXR28754

61. Isohexadecanoyl-lipoteichoic acid synthesis n=24 linked glucose substituted
   Isohexadecanoyllipoteichoic acid (n=24), linked, unsubstituted + 24 UDPglucose <-> 24 H+ + Isohexadecanoyllipoteichoic acid (n=24), linked, glucose substituted + 24 UDP  (cytoplasm)
   Genes: FC46_RS08800 or FC46_RS00155
   MetaNetX MNXR80542

62. Isohexadecanoyl-lipoteichoic acid synthesis n=24 unlinked D-alanine substituted
   24 D-alanine + 24 ATP + Isohexadecanoyllipoteichoic acid (n=24), linked, unsubstituted -> 24 AMP + 24 H2O + Isohexadecanoyllipoteichoic acid (n=24), linked, D-alanine substituted + 24 Diphosphate  (cytoplasm)
   Genes: FC46_RS08220
   MetaNetX MNXR28781

63. isohexadecanoyl-lipoteichoic acid synthesis (n=24), linked, N-acetylglucosamine substituted, EC 2.7.8.-
   Isohexadecanoyllipoteichoic acid (n=24), linked, unsubstituted + 24 UDP-N-acetyl-alpha-D-glucosamine(2-) <-> 24 H+ + Isohexadecanoyllipoteichoic acid (n=24), linked, N-acetyl-D-glucosamine + 24 UDP  (cytoplasm)
   Genes: FC46_RS00690
   MetaNetX MNXR67462

64. UDP-N-acetylenolpyruvoylglucosamine reductase, EC 1.1.1.158
   H+ + NADPH + UDP-N-acetyl-3-O-(1-carboxyvinyl)-D-glucosamine -> NADP+ + UDP-N-acetylmuramate  (cytoplasm)
   Genes: FC46_RS04640
   MetaNetX MNXR55988

65. UDP-N-acetylmuramoyl-L-alanine synthetase, EC 6.3.2.8
   L-alanine + ATP + UDP-N-acetylmuramate -> ADP + H+ + phosphate + UDP-N-acetylmuramoyl-L-alanine  (cytoplasm)
   Genes: FC46_RS00505
   MetaNetX MNXR55986

66. UDP-N-acetylmuramoyl-L-alanyl-D-glutamate synthetase, EC 6.3.2.9
   ATP + D-Glutamate + UDP-N-acetylmuramoyl-L-alanine -> ADP + H+ + phosphate + UDP-N-acetylmuramoyl-L-alanyl-D-glutamate  (cytoplasm)
   Genes: FC46_RS01000
   MetaNetX MNXR5205

67. UDP-N-acetylmuramoyl-L-alanyl-D-glutamyl-meso-2,6-diaminopimelate synthetase, EC 6.3.2.13
   meso-2,6-Diaminoheptanedioate + ATP + UDP-N-acetylmuramoyl-L-alanyl-D-glutamate -> ADP + H+ + phosphate + UDP-N-acetylmuramoyl-L-alanyl-D-gamma-glutamyl-meso-2,6-diaminopimelate  (cytoplasm)
   MetaNetX MNXR5186

68. UDP-N-acetylmuramoyl-L-alanyl-D-glutamyl-meso-2,6-diaminopimeloyl-D-alanyl-D-alanine synthetase, EC 6.3.2.15
   D-Alanyl-D-alanine + ATP + UDP-N-acetylmuramoyl-L-alanyl-D-gamma-glutamyl-meso-2,6-diaminopimelate -> ADP + H+ + phosphate + UDP-N-acetylmuramoyl-L-alanyl-D-glutamyl-meso-2,6-diaminopimeloyl-D-alanyl-D-alanine  (cytoplasm)
   MetaNetX MNXR5251

69. Undecaprenyl diphosphate synthase, EC 2.5.1.31
   Farnesyl diphosphate + 8 Isopentenyl diphosphate -> 8 Diphosphate + Undecaprenyl diphosphate  (cytoplasm)
   Genes: FC46_RS03580
   MetaNetX MNXR55990

Genes: FC46_RS00690, FC46_RS08215, FC46_RS08210, FC46_RS08220, FC46_RS08205, FC46_RS00175, FC46_RS04185, FC46_RS07640, FC46_RS03225, FC46_RS05900, FC46_RS01005, FC46_RS09520, FC46_RS02435, FC46_RS03340, FC46_RS04675, FC46_RS08800, FC46_RS00155, FC46_RS09360, FC46_RS00995, FC46_RS01000, FC46_RS00505, FC46_RS04640, FC46_RS03580

Subsystem: Cell wall biosynthesis